Malonyl-CoA biosynthesis in Pseudoalteromonas byunsanensis

Class: Lipid metabolism. Proteins placed by automatic annotation (unreviewed entries).

Sub-pathway: malonyl-CoA from acetyl-CoA
Step 1 of 1: biotin carboxylase (EC 6.3.4.14). Genes: BIW53_06845 (A0A1S1N560)
  N(6)-biotinyl-L-lysyl-[protein] + hydrogencarbonate + ATP = N(6)-carboxybiotinyl-L-lysyl-[protein] + ADP + phosphate + H(+) [RHEA:13501]
Step 1 of 1: acetyl-CoA carboxytransferase (EC 2.1.3.15). Genes: accA (BIW53_16235, A0A1S1N2X1), accD (BIW53_12925, A0A1S1N8B2)
  N(6)-carboxybiotinyl-L-lysyl-[protein] + acetyl-CoA = N(6)-biotinyl-L-lysyl-[protein] + malonyl-CoA [RHEA:54728]
